Organism: Holdemania filiformis. Proteins placed by automatic annotation (unreviewed entries).

Sub-pathway: AMP from IMP
Step 1 of 2: adenylosuccinate synthase (EC 6.3.4.4). Genes: purA (DWY25_05865, A0A412G3Z1)
  IMP + L-aspartate + GTP = N(6)-(1,2-dicarboxyethyl)-AMP + GDP + phosphate + 2 H(+) [RHEA:15753]
Step 2 of 2: adenylosuccinate lyase (EC 4.3.2.2). Genes: DWY25_05810 (A0A412G434)
  N(6)-(1,2-dicarboxyethyl)-AMP = fumarate + AMP [RHEA:16853]
  (2S)-2-[5-amino-1-(5-phospho-beta-D-ribosyl)imidazole-4-carboxamido]succinate = 5-amino-1-(5-phospho-beta-D-ribosyl)imidazole-4-carboxamide + fumarate [RHEA:23920]

Pathway: AMP biosynthesis via de novo pathway (purine metabolism) in Holdemania filiformis.
